Motor proteins - Aspergillus clavatus
KEGG pathway act04814
Organism: Aspergillus clavatus (Eukaryotes > Fungi > Ascomycetes > Eurotiomycetes)
The steps and any description are KEGG's general ones. This genome's genes are matched to them by orthology.
Class: Cellular Processes > Cell motility

Genes:
- ACLA_014850: dynein heavy chain [K10413]
- ACLA_057830: dynein intermediate chain, putative [K10415]
- ACLA_012020: dynein light intermediate chain [K10416]
- ACLA_029820: dynein light chain type 1, putative [K10418]
- ACLA_072260: dynactin, putative [K04648]
- ACLA_038610: dynactin Arp1 p62 subunit RO2, putative [K10426]
- ACLA_039970: hypothetical protein [K10427]
- ACLA_052380: actin-related protein ArpA [K16575]
- ACLA_082080: F-actin capping protein alpha subunit, putative [K10364]
- ACLA_031550: f-actin capping protein beta subunit [K10365]
- ACLA_027120: microtubule binding protein HOOK3, putative [K16536]
- ACLA_031860: tubulin alpha-1 subunit [K07374]
- ACLA_072490: tubulin subunit [K07374]
- ACLA_024600: tubulin beta chain [K07375]
- ACLA_046030: tubulin beta chain [K07375]
- ACLA_022040: tubulin gamma chain [K10389]
- ACLA_087330: kinesin heavy chain subunit [K10396; EC 5.6.1.3]
- ACLA_072750: kinesin family protein [K10392]
- ACLA_066170: kinesin family protein (BimC), putative [K10398]
- ACLA_005380: kinesin family protein (KipA), putative [K11498]
- ACLA_091410: kinesin family protein [K10401]
- ACLA_073310: kinesin motor domain protein [K10405; EC 5.6.1.4]
- ACLA_059080: myosin I MyoA [K10356]
- ACLA_008850: class V myosin (Myo4), putative [K10357]
- ACLA_011820: myosin type II heavy chain, putative [K10352]
- ACLA_095800: actin [K10355]
- ACLA_005910: tropomyosin, putative [K17945]
